5-phospho-alpha-D-ribose 1-diphosphate biosynthesis in Enterovibrio norvegicus FF-454

Class: Metabolic intermediate biosynthesis. Proteins placed by automatic annotation (unreviewed entries).

Sub-pathway: 5-phospho-alpha-D-ribose 1-diphosphate from D-ribose 5-phosphate (route I)
Step 1 of 1: ribose-phosphate diphosphokinase (EC 2.7.6.1). Genes: prs (A1OK_17950, A0A1E5CFE0)
  D-ribose 5-phosphate + ATP = 5-phospho-alpha-D-ribose 1-diphosphate + AMP + H(+) [RHEA:15609]

Not placed at a step:
Member: phosphopentomutase (EC 5.4.2.7). Genes: deoB (A1OK_12660, A0A1E5C378)
  2-deoxy-alpha-D-ribose 1-phosphate = 2-deoxy-D-ribose 5-phosphate [RHEA:27658]
  alpha-D-ribose 1-phosphate = D-ribose 5-phosphate [RHEA:18793]
